# Tyrosine metabolism - Lactiplantibacillus paraplantarum
KEGG pathway lpx00350
Organism: Lactiplantibacillus paraplantarum (Prokaryotes > Bacteria > Bacilli > Lactiplantibacillus)
Genes are placed on KEGG's reference pathway by orthology. The organism may not use every step.
Class: Metabolism > Amino acid metabolism

Reactions
L-Tyrosine <=> 3-(4-Hydroxyphenyl)pyruvate. L-Tyrosine + 2-Oxoglutarate <=> 3-(4-Hydroxyphenyl)pyruvate + L-Glutamate (R00734, EC 2.6.1.9). Catalysed by histidinol-phosphate aminotransferase: ASU28_10865.
4-Hydroxyphenylacetate => 3,4-Dihydroxyphenylacetate. 4-Hydroxyphenylacetate + Oxygen + NADH + H+ <=> 3,4-Dihydroxyphenylacetate + NAD+ + H2O (R02698, EC 1.14.14.9). Catalysed by 4-hydroxyphenylacetate 3-monooxygenase: ASU28_03125.
4-Hydroxyphenylacetaldehyde => 4-Hydroxyphenylethanol. 4-Hydroxyphenylethanol + NAD+ <=> 4-Hydroxyphenylacetaldehyde + NADH + H+ (R04304, EC 1.1.1.90). Catalysed by aryl-alcohol dehydrogenase: ASU28_12385.
2-Hydroxyhepta-2,4-dienedioate => 2,4-Dihydroxyhept-2-enedioate. 2-Hydroxyhepta-2,4-dienedioate + H2O <=> 2,4-Dihydroxyhept-2-enedioate (R06897, EC 4.2.1.-). Catalysed by 2-oxo-hept-3-ene-1,7-dioate hydratase: ASU28_14440.
Succinate semialdehyde => Succinate. Succinate semialdehyde + NAD+ + H2O <=> Succinate + NADH + H+ (R00713, EC 1.2.1.16). Catalysed by succinate-semialdehyde dehydrogenase / glutarate-semialdehyde dehydrogenase: ASU28_12535.
Succinate semialdehyde => Succinate. Succinate semialdehyde + NADP+ + H2O <=> Succinate + NADPH + H+ (R00714, EC 1.2.1.16, 1.2.1.79). Catalysed by succinate-semialdehyde dehydrogenase / glutarate-semialdehyde dehydrogenase: ASU28_12535.
2-Oxohept-3-enedioate => 2,4-Dihydroxyhept-2-enedioate. 2-Oxohept-3-enedioate + H2O <=> 2,4-Dihydroxyhept-2-enedioate (R04132, EC 4.2.1.-). Catalysed by 2-oxo-hept-3-ene-1,7-dioate hydratase: ASU28_14440.
3-Hydroxyphenylacetate => 3,4-Dihydroxyphenylacetate. 3-Hydroxyphenylacetate + Oxygen + NADH + H+ <=> 3,4-Dihydroxyphenylacetate + NAD+ + H2O (R03299, EC 1.14.14.9). Catalysed by 4-hydroxyphenylacetate 3-monooxygenase: ASU28_03125.
3,4-Dihydroxyphenylethyleneglycol <=> 3,4-Dihydroxymandelaldehyde. 3,4-Dihydroxyphenylethyleneglycol + NAD+ <=> 3,4-Dihydroxymandelaldehyde + NADH + H+ (R04880, EC 1.1.1.1). Catalysed by acetaldehyde dehydrogenase / alcohol dehydrogenase: ASU28_03785, ASU28_14420.
